Pathway: Vitamin B6 metabolism - Bacillus inaquosorum
KEGG pathway biq00750
Organism: Bacillus inaquosorum (Prokaryotes > Bacteria > Bacilli > Bacillus)
Derived from the reference map by orthology, which does not show that the pathway is active here.
Class: Metabolism > Metabolism of cofactors and vitamins

## Reactions
  2-Oxo-3-hydroxy-4-phosphobutanoate <=> O-Phospho-4-hydroxy-L-threonine. O-Phospho-4-hydroxy-L-threonine + 2-Oxoglutarate <=> 2-Oxo-3-hydroxy-4-phosphobutanoate + L-Glutamate (R05085, EC 2.6.1.52). Catalysed by phosphoserine aminotransferase: AN935_05230.
  D-Ribose 5-phosphate + D-Glyceraldehyde 3-phosphate + L-Glutamine => Pyridoxal phosphate. D-Ribose 5-phosphate + D-Glyceraldehyde 3-phosphate + L-Glutamine <=> Pyridoxal phosphate + L-Glutamate + 3 H2O + Orthophosphate (R10089, EC 4.3.3.6). Catalysed by pyridoxal 5'-phosphate synthase pdxS subunit: AN935_00025; pyridoxal 5'-phosphate synthase pdxT subunit: AN935_00030.
  O-Phospho-4-hydroxy-L-threonine => 4-Hydroxy-L-threonine. O-Phospho-4-hydroxy-L-threonine + H2O <=> 4-Hydroxy-L-threonine + Orthophosphate (R05086, EC 4.2.3.1). Catalysed by threonine synthase: AN935_16180.
  Pyridoxal => Pyridoxal phosphate. ATP + Pyridoxal <=> ADP + Pyridoxal phosphate (R00174, EC 2.7.1.35). Catalysed by pyridoxine kinase: AN935_19230.
  Pyridoxine => Pyridoxine phosphate. ATP + Pyridoxine <=> ADP + Pyridoxine phosphate (R01909, EC 2.7.1.35). Catalysed by pyridoxine kinase: AN935_19230.
  Pyridoxamine => Pyridoxamine phosphate. ATP + Pyridoxamine <=> ADP + Pyridoxamine phosphate (R02493, EC 2.7.1.35). Catalysed by pyridoxine kinase: AN935_19230.

## Modules complete in this genome
  Pyridoxal phosphate biosynthesis, R5P + glyceraldehyde-3P + glutamine => pyridoxal-P (M00916)
